Mismatch repair - Staphylococcus condimenti
KEGG pathway scv03430
Organism: Staphylococcus condimenti (Prokaryotes > Bacteria > Bacilli > Staphylococcus)
Projected from a reference pathway through KEGG orthologs, so not all of it need apply to this organism.
Class: Genetic Information Processing > Replication and repair

[Genes]
  A4G25_02740: DNA mismatch repair protein MutS [K03555]
  A4G25_03905: endonuclease MutS2 [K07456]
  A4G25_02735: DNA mismatch repair protein MutL [K03572]
  A4G25_12665: ATP-dependent DNA helicase PcrA [K03657; EC 5.6.2.4]
  A4G25_08630: hypothetical protein [K03657; EC 5.6.2.4]
  A4G25_01735: exodeoxyribonuclease VII large subunit [K03601; EC 3.1.11.6]
  A4G25_01740: exodeoxyribonuclease VII small subunit [K03602; EC 3.1.11.6]
  A4G25_01235: single-stranded-DNA-specific exonuclease RecJ [K07462; EC 3.1.-.-]
  A4G25_07690: single-stranded DNA-binding protein [K03111]
  A4G25_12170: single-stranded DNA-binding protein [K03111]
  A4G25_03730: single-stranded DNA-binding protein [K03111]
  A4G25_00965: DNA polymerase III subunit alpha [K02337; EC 2.7.7.7]
  polC (A4G25_02930): PolC-type DNA polymerase III [K03763; EC 2.7.7.7]
  A4G25_07825: DNA polymerase III subunit beta [K02338; EC 2.7.7.7]
  A4G25_07140: DNA polymerase III subunit gamma/tau [K02343; EC 2.7.7.7]
  A4G25_07095: DNA polymerase III subunit delta' [K02341; EC 2.7.7.7]
  A4G25_12725: DNA polymerase III subunit epsilon [K02342; EC 2.7.7.7]
  A4G25_00015: DNA polymerase III subunit epsilon [K02342; EC 2.7.7.7]
  ligA (A4G25_12670): DNA ligase (NAD(+)) LigA [K01972; EC 6.5.1.2]
